A KEGG organism pathway
Organism: Staphylococcus nepalensis (Prokaryotes > Bacteria > Bacilli > Staphylococcus)
Genes are placed on KEGG's reference pathway by orthology. The organism may not use every step.

[Reaction sequence 1]
Step 1: D-Fructose 6-phosphate => D-Glucosamine 6-phosphate. L-Glutamine + D-Fructose 6-phosphate <=> L-Glutamate + D-Glucosamine 6-phosphate (R00768, EC 2.6.1.16). Catalysed by glutamine---fructose-6-phosphate transaminase (isomerizing): BJD96_04020.
Step 2: D-Glucosamine 6-phosphate <=> alpha-D-Glucosamine 1-phosphate. alpha-D-Glucosamine 1-phosphate <=> D-Glucosamine 6-phosphate (R02060, EC 5.4.2.10). Catalysed by phosphoglucosamine mutase: BJD96_03995.
Step 3: alpha-D-Glucosamine 1-phosphate => N-Acetyl-alpha-D-glucosamine 1-phosphate. Acetyl-CoA + alpha-D-Glucosamine 1-phosphate <=> CoA + N-Acetyl-alpha-D-glucosamine 1-phosphate (R05332, EC 2.3.1.157). Catalysed by bifunctional UDP-N-acetylglucosamine pyrophosphorylase / glucosamine-1-phosphate N-acetyltransferase: BJD96_12620.
Step 4: N-Acetyl-alpha-D-glucosamine 1-phosphate => UDP-N-acetyl-alpha-D-glucosamine. UTP + N-Acetyl-alpha-D-glucosamine 1-phosphate <=> Diphosphate + UDP-N-acetyl-alpha-D-glucosamine (R00416, EC 2.7.7.23). Catalysed by bifunctional UDP-N-acetylglucosamine pyrophosphorylase / glucosamine-1-phosphate N-acetyltransferase: BJD96_12620.
Step 5: UDP-N-acetyl-alpha-D-glucosamine => UDP-N-acetyl-3-(1-carboxyvinyl)-D-glucosamine. Phosphoenolpyruvate + UDP-N-acetyl-alpha-D-glucosamine <=> UDP-N-acetyl-3-(1-carboxyvinyl)-D-glucosamine + Orthophosphate (R00660, EC 2.5.1.7). Catalysed by UDP-N-acetylglucosamine 1-carboxyvinyltransferase: BJD96_04180, BJD96_04300.
Step 6: UDP-N-acetyl-3-(1-carboxyvinyl)-D-glucosamine => UDP-N-acetylmuramate. UDP-N-acetylmuramate + NAD+ <=> UDP-N-acetyl-3-(1-carboxyvinyl)-D-glucosamine + NADH + H+ (R03191, EC 1.3.1.98). Catalysed by UDP-N-acetylmuramate dehydrogenase: BJD96_11170. Alternatively: UDP-N-acetylmuramate + NADP+ <=> UDP-N-acetyl-3-(1-carboxyvinyl)-D-glucosamine + NADPH + H+ (R03192, EC 1.3.1.98). Catalysed by UDP-N-acetylmuramate dehydrogenase: BJD96_11170.

[Reaction sequence 2]
Step 1: alpha-D-Glucose => alpha-D-Glucose 6-phosphate. ATP + alpha-D-Glucose <=> ADP + alpha-D-Glucose 6-phosphate (R01786, EC 2.7.1.2). Catalysed by glucokinase: BJD96_06610.
Step 2: alpha-D-Glucose 6-phosphate <=> D-Glucose 1-phosphate. D-Glucose 1-phosphate <=> alpha-D-Glucose 6-phosphate (R00959, EC 5.4.2.2). Catalysed by phosphoglucomutase: BJD96_09645.
Step 3: D-Glucose 1-phosphate <=> UDP-glucose. UTP + D-Glucose 1-phosphate <=> Diphosphate + UDP-glucose (R00289, EC 2.7.7.9). Catalysed by UTP--glucose-1-phosphate uridylyltransferase: BJD96_11380.

[Reaction sequence 3]
Step 1: alpha-D-Galactose => alpha-D-Galactose 1-phosphate. ATP + alpha-D-Galactose <=> ADP + alpha-D-Galactose 1-phosphate (R01092, EC 2.7.1.6). Catalysed by galactokinase: BJD96_03475.
Step 2: alpha-D-Galactose 1-phosphate <=> UDP-alpha-D-galactose. UDP-glucose + alpha-D-Galactose 1-phosphate <=> D-Glucose 1-phosphate + UDP-alpha-D-galactose (R00955, EC 2.7.7.12). Catalysed by UDPglucose--hexose-1-phosphate uridylyltransferase: BJD96_03485.

[Further reactions]
  D-Fructose 6-phosphate <=> D-Mannose 6-phosphate. D-Mannose 6-phosphate <=> D-Fructose 6-phosphate (R00772, EC 5.3.1.8). Catalysed by mannose-6-phosphate isomerase: BJD96_01685, BJD96_04070.
  UDP-glucose <=> UDP-alpha-D-galactose (R00291, EC 5.1.3.2). Catalysed by UDP-glucose 4-epimerase: BJD96_03480, BJD96_12245, BJD96_13875.
  D-Glucosamine 6-phosphate => D-Fructose 6-phosphate. D-Glucosamine 6-phosphate + H2O <=> D-Fructose 6-phosphate + Ammonia (R00765, EC 3.5.99.6). Catalysed by glucosamine-6-phosphate deaminase: BJD96_12040.
  UDP-N-acetyl-alpha-D-glucosamine <=> UDP-N-acetyl-D-mannosamine (R00420, EC 5.1.3.14). Catalysed by UDP-N-acetylglucosamine 2-epimerase (non-hydrolysing): BJD96_04245.
  N-Acetyl-D-mannosamine 6-phosphate <=> N-Acetyl-D-glucosamine 6-phosphate. N-Acetyl-D-glucosamine 6-phosphate <=> N-Acetyl-D-mannosamine 6-phosphate (R02087, EC 5.1.3.9). Catalysed by N-acylglucosamine-6-phosphate 2-epimerase: BJD96_02235.
  N-Acetyl-D-glucosamine 6-phosphate => D-Glucosamine 6-phosphate. N-Acetyl-D-glucosamine 6-phosphate + H2O <=> D-Glucosamine 6-phosphate + Acetate (R02059, EC 3.5.1.25). Catalysed by N-acetylglucosamine-6-phosphate deacetylase: BJD96_11355.
  N-Acetyl-D-glucosamine => N-Acetyl-D-glucosamine 6-phosphate. Protein N(pi)-phospho-L-histidine + N-Acetyl-D-glucosamine <=> Protein histidine + N-Acetyl-D-glucosamine 6-phosphate (R05199, EC 2.7.1.193). Catalysed by sugar PTS system EIIA component: BJD96_07155; N-acetylglucosamine PTS system EIICBA or EIICB component: BJD96_05745.
  Chitobiose => N-Acetyl-D-glucosamine. Chitobiose + H2O <=> 2 N-Acetyl-D-glucosamine (R00022, EC 3.2.1.52). Catalysed by beta-N-acetylhexosaminidase: BJD96_02425.
  N-Acetylmuramic acid 6-phosphate <=> N-Acetyl-D-glucosamine 6-phosphate. (R)-Lactate + N-Acetyl-D-glucosamine 6-phosphate <=> N-Acetylmuramic acid 6-phosphate + H2O (R08555, EC 4.2.1.126). Catalysed by N-acetylmuramic acid 6-phosphate etherase: BJD96_03300.
  N-Acetylmuramate => N-Acetylmuramic acid 6-phosphate. N-Acetylmuramate + Protein N(pi)-phospho-L-histidine <=> N-Acetylmuramic acid 6-phosphate + Protein histidine (R08559, EC 2.7.1.192). Catalysed by sugar PTS system EIIA component: BJD96_07155.
  alpha-D-Glucose 6-phosphate <=> beta-D-Fructose 6-phosphate (R02740, EC 5.3.1.9). Catalysed by glucose-6-phosphate isomerase: BJD96_10050.
  alpha-D-Glucose 6-phosphate <=> D-Fructose 6-phosphate (R13199, EC 5.3.1.9). Catalysed by glucose-6-phosphate isomerase: BJD96_10050.
  Arabinan => L-Arabinose. Arabinan + H2O <=> Arabinan + L-Arabinose (R01762, EC 3.2.1.55). Catalysed by alpha-L-arabinofuranosidase: BJD96_01215.
  D-Fructose => D-Fructose 6-phosphate. ATP + D-Fructose <=> ADP + D-Fructose 6-phosphate (R00760, EC 2.7.1.4). Catalysed by fructokinase: BJD96_04650.
  D-Glucose => alpha-D-Glucose 6-phosphate. Protein N(pi)-phospho-L-histidine + D-Glucose <=> Protein histidine + alpha-D-Glucose 6-phosphate (R02738, EC 2.7.1.199). Catalysed by sugar PTS system EIIA component: BJD96_07155; maltose/glucose PTS system EIICB component: BJD96_01590; glucose PTS system EIICBA or EIICB component: BJD96_00775.

[Compounds on the reference map, across all species]
UDP-glucose; D-Glucose; UDP-N-acetyl-alpha-D-glucosamine; UDP-alpha-D-galactose; D-Fructose 6-phosphate; D-Fructose; GDP-mannose; D-Glucose 1-phosphate; N-Acetyl-D-glucosamine; D-Mannose; UDP-glucuronate; D-Xylose; UDP-D-xylose; D-Glucuronate; UDP-N-acetyl-D-galactosamine; D-Arabinose; L-Arabinose; alpha-D-Glucose; D-Mannose 6-phosphate; GDP-L-fucose; D-Glucosamine; D-Galacturonate; D-Glucosamine 6-phosphate; N-Acetyl-D-glucosamine 6-phosphate; GDP-glucose; alpha-D-Galactose 1-phosphate; Chitin; ADP-glucose; CDP-glucose; UDP-D-galacturonate; D-Mannose 1-phosphate; N-Acetyl-D-mannosamine; alpha-D-Glucose 6-phosphate; Pectin; Chitosan; dTDP-glucose; UDP-L-arabinose; GDP-D-mannuronate; alpha-D-Galactose; L-Fucose; UDP-N-acetylmuramate; N-Acetyl-D-galactosamine; UDP-N-acetyl-D-mannosamine; UDP-apiose; Chitobiose; D-Galactosamine; GDP-L-galactose; 1,4-beta-D-Xylan; Arabinan; N-Acetylmuramate; L-Fucose 1-phosphate; UDP-alpha-D-galactofuranose; alpha-D-Xylose 1-phosphate; beta-L-Arabinose 1-phosphate; 1-Phospho-alpha-D-galacturonate; N-Acetyl-D-mannosamine 6-phosphate; N-Acetyl-alpha-D-glucosamine 1-phosphate; UDP-N-acetyl-3-(1-carboxyvinyl)-D-glucosamine; D-Glucuronate 1-phosphate; D-Glucosaminide; alpha-D-Glucosamine 1-phosphate; N-Acetyl-D-galactosamine 6-phosphate; D-Galactosamine 6-phosphate; UDP-6-sulfoquinovose; GDP-L-gulose; alpha-D-Arabinopyranose 1-phosphate; N-Acetylmuramic acid 6-phosphate; GDP-D-arabinopyranose; N-Acetyl-alpha-D-galactosamine 1-phosphate; UDP-L-arabinofuranose; 1,6-Anhydro-N-acetyl-beta-muramate; N-Acetylmuramic acid alpha-1-phosphate; alpha-D-Galactosamine 1-phosphate

Name of this pathway: Amino sugar and nucleotide sugar metabolism - Staphylococcus nepalensis
KEGG pathway snl00520
Class: Metabolism > Glycan biosynthesis and metabolism

[Modules complete in this genome]
  UDP-Glc biosynthesis, Glc => UDP-Glc (M00549)
  UDP-Gal biosynthesis, Gal => UDP-Gal (M00554)
  UDP-GlcNAc biosynthesis, prokaryotes, Fru-6P => UDP-GlcNAc (M00909)
  UDP-MurNAc biosynthesis, Fru-6P => UDP-MurNAc (M00995)

[Related pathways]
  Glycolysis / Gluconeogenesis; Pentose and glucuronate interconversions; Fructose and mannose metabolism; Galactose metabolism; Ascorbate and aldarate metabolism; Starch and sucrose metabolism; Streptomycin biosynthesis; Biosynthesis of various nucleotide sugars; Peptidoglycan biosynthesis
